A KEGG organism pathway
Organism: Klebsiella planticola (Prokaryotes > Bacteria > Enterobacteria > Klebsiella)
The steps and any description are KEGG's general ones. This genome's genes are matched to them by orthology.

## Reactions
- 1D-myo-Inositol 3-phosphate => myo-Inositol. 1D-myo-Inositol 3-phosphate + H2O <=> myo-Inositol + Orthophosphate (R01187, EC 3.1.3.25). Catalysed by myo-inositol-1(or 4)-monophosphatase: B1209_06255, B1209_19635.
- Inositol 1-phosphate => myo-Inositol. Inositol 1-phosphate + H2O <=> myo-Inositol + Orthophosphate (R01185, EC 3.1.3.25). Catalysed by myo-inositol-1(or 4)-monophosphatase: B1209_06255, B1209_19635.
- myo-Inositol <=> 2,4,6/3,5-Pentahydroxycyclohexanone. myo-Inositol + NAD+ <=> 2,4,6/3,5-Pentahydroxycyclohexanone + NADH + H+ (R01183, EC 1.1.1.18). Catalysed by myo-inositol 2-dehydrogenase / D-chiro-inositol 1-dehydrogenase: B1209_19215, B1209_24165.
- 2,4,6/3,5-Pentahydroxycyclohexanone <=> 3D-3,5/4-Trihydroxycyclohexane-1,2-dione. 2,4,6/3,5-Pentahydroxycyclohexanone <=> 3D-3,5/4-Trihydroxycyclohexane-1,2-dione + H2O (R02782, EC 4.2.1.44). Catalysed by inosose dehydratase: B1209_24155.
- 3D-3,5/4-Trihydroxycyclohexane-1,2-dione => 5-Deoxy-D-glucuronate. 3D-3,5/4-Trihydroxycyclohexane-1,2-dione + H2O <=> 5-Deoxy-D-glucuronate (R08603, EC 3.7.1.22). Catalysed by 3D-(3,5/4)-trihydroxycyclohexane-1,2-dione acylhydrolase (decyclizing): B1209_24170.
- 5-Deoxy-D-glucuronate <=> 2-Deoxy-5-keto-D-gluconic acid (R08503, EC 5.3.1.30). Catalysed by 5-deoxy-glucuronate isomerase: B1209_24185.
- 2-Deoxy-5-keto-D-gluconic acid => 2-Deoxy-5-keto-D-gluconic acid 6-phosphate. 2-Deoxy-5-keto-D-gluconic acid + ATP <=> 2-Deoxy-5-keto-D-gluconic acid 6-phosphate + ADP (R05661, EC 2.7.1.92). Catalysed by 5-dehydro-2-deoxygluconokinase: B1209_24175.
- 2-Deoxy-5-keto-D-gluconic acid 6-phosphate => Glycerone phosphate + 3-Oxopropanoate. 2-Deoxy-5-keto-D-gluconic acid 6-phosphate <=> 3-Oxopropanoate + Glycerone phosphate (R05378, EC 4.1.2.29). Catalysed by 6-phospho-5-dehydro-2-deoxy-D-gluconate aldolase: B1209_21430.
- Glycerone phosphate => D-Glyceraldehyde 3-phosphate. D-Glyceraldehyde 3-phosphate <=> Glycerone phosphate (R01015, EC 5.3.1.1). Catalysed by triosephosphate isomerase (TIM): B1209_00505.
- myo-Inositol 4-phosphate => myo-Inositol. myo-Inositol 4-phosphate + H2O <=> myo-Inositol + Orthophosphate (R01186, EC 3.1.3.25). Catalysed by myo-inositol-1(or 4)-monophosphatase: B1209_06255, B1209_19635.
- Phytic acid => Inositol 1,2,3,5,6-pentakisphosphate. Phytic acid + H2O <=> Inositol 1,2,3,5,6-pentakisphosphate + Orthophosphate (R03372, EC 3.1.3.26). Catalysed by 4-phytase / acid phosphatase: B1209_19645.
- 1D-chiro-Inositol <=> 1-Keto-D-chiro-inositol. 1D-chiro-Inositol + NAD+ <=> 1-Keto-D-chiro-inositol + NADH + H+ (R09951, EC 1.1.1.369). Catalysed by myo-inositol 2-dehydrogenase / D-chiro-inositol 1-dehydrogenase: B1209_19215, B1209_24165.
- 1-Keto-D-chiro-inositol <=> 2,4,6/3,5-Pentahydroxycyclohexanone (R09952, EC 5.3.99.11). Catalysed by 2-keto-myo-inositol isomerase: B1209_24195.

The pathway described above: Inositol phosphate metabolism - Klebsiella planticola
KEGG pathway rpln00562
Class: Metabolism > Carbohydrate metabolism
